# Lipid metabolism > glycerolipid biosynthesis > phosphatidate > mitochondrial lysophosphatidate biosynthesis

Organism: Actinidia chinensis
Source: MapMan bin assignment (PLAZA 5.0)

Lipid metabolism > glycerolipid biosynthesis > phosphatidate > mitochondrial lysophosphatidate biosynthesis > glycerol-3-phosphate acyltransferase (GPAT1-3) (2):
- Actinidia17920
- Actinidia21377

Identifier: 5.2.1.3
Parent bin: Lipid metabolism > glycerolipid biosynthesis > phosphatidate
Child terms with annotated genes: Lipid metabolism > glycerolipid biosynthesis > phosphatidate > mitochondrial lysophosphatidate biosynthesis > glycerol-3-phosphate acyltransferase (GPAT1-3) (2)
